MapMan bin: Carbohydrate metabolism > starch metabolism > degradation > phosphorylation
Species: Daucus carota
Database: MapMan bin assignment (PLAZA 5.0)
Identifier: 3.2.3.1
Parent bin: Carbohydrate metabolism > starch metabolism > degradation
Child terms with annotated genes: Carbohydrate metabolism > starch metabolism > degradation > phosphorylation > glucan, water dikinase (GWD) (4); Carbohydrate metabolism > starch metabolism > degradation > phosphorylation > phosphoglucan, water dikinase (PWD) (1); Carbohydrate metabolism > starch metabolism > degradation > phosphorylation > dikinase regulator (ESV1) (1)

Carbohydrate metabolism > starch metabolism > degradation > phosphorylation > glucan, water dikinase (GWD) (4):
DCAR_007066, DCAR_007067, DCAR_029738, DCAR_031129

Carbohydrate metabolism > starch metabolism > degradation > phosphorylation > phosphoglucan, water dikinase (PWD) (1):
- DCAR_027478

Carbohydrate metabolism > starch metabolism > degradation > phosphorylation > dikinase regulator (ESV1) (1):
DCAR_016768
